Vitamin B12 metabolism (part 1 of 2)
Canis familiaris pathway, WikiPathways WP1533
This pathway was inferred from Homo sapiens pathway WP1533.gpml (WP1533_r142237) with a 81.0% conversion rate.
Classified as: pernicious anemia; cobalamin metabolic pathway

Vitamin B12 is a water soluble, organic compound and essential nutrient involved in the everyday functioning of the nervous system and the brain. 

Vitamin B12 is involved in the preservation and regeneration of the myelin shealth - the protective fatty layer that acts as an insulator in nerve axons.

Animals store vitamin B12 in liver and muscle and therefore eggs, milk, meat, liver are sources of the vitamin.

Problems in metabolism of vitamin B12 lead to "persistent" lack of energy to perform every day tasks. 

The genes and pathways highlighted above describe several routes through which genes and metabolites involved in B12 metabolism are interconnected.

Central B12 metabolism nodes include folate metabolism and the synthesis of the citric acid cycle intermediates and succinyl-CoA, cyanocobalamin into methylcobalamin conversion, tyrosine nitration and riboflavin pathways.

Proteins on this pathway have targeted assays available via the CPTAC Assay Portal.

Steps of the pathway:
- TCN2 -- TCN2 (From intracellular part to the plasma)
- Vitamin B12/Cobalamin is converted to Cbl/HC (bound by HC (TCN1))
- Vitamin B12/Cobalamin leads to Methylcob(III)alamin (dashed line; is composed of)
- Vitamin B12/Cobalamin modifies CRP
- Vitamin B12/Cobalamin leads to Cob(I)alamin (dashed line; is composed of)
- Vitamin B12/Cobalamin modifies Methylmalonic acid
- Vitamin B12/Cobalamin leads to Cob(II)alamin (dashed line; is composed of)
- Vitamin B12/Cobalamin leads to Adenosylcobalamin (dashed line; is composed of)
- Vitamin B12/Cobalamin modifies Homocysteine
- Vitamin B12/Cobalamin modifies Fibrinogen:FGA:FGB:FGG complex
- Vitamin B12/Cobalamin modifies TNF
- Vitamin B12/Cobalamin modifies INS
- Vitamin B12/Cobalamin modifies LDL-C
- Vitamin B12/Cobalamin modifies IL6
- Vitamin B12/Cobalamin -- Vitamin B12 / cobalamin (From intracellular part to the plasma)
- Cbl/HC is converted to Cbl/IF (bound by CBLIF)
- Cbl/IF leads to Cbl/TC (bound by TCN2)
- Cbl/TC -- Cbl/TC (From intracellular part to the plasma)
- Methylcob(III)alamin -- Methylcob(III)alamin (From intracellular part to the plasma)
- CRP stimulates ICAM1
- Cob(I)alamin leads to Methylcob(III)alamin
- Cob(I)alamin leads to Cob(II)alamin (catalysed by CBR)
- Cob(II)alamin leads to Methylcob(III)alamin (stimulated by S-Adenosylmethionine; catalysed by MTRR)
- Cob(II)alamin + NADPH leads to Cob(I)alamin + NADP+ (stimulated by S-Adenosylmethionine; requires FAD)
- Cob(II)alamin leads to Adenosylcobalamin (catalysed by MMAB)
- Cob(II)alamin inhibits MTR
- Adenosylcobalamin -- Adenosylcobalamin (From intracellular part to the plasma)
- Methylmalonic acid -- Methylmalonic acid (From intracellular part to the plasma)
- Homocysteine leads to Methionine (requires 5-methyl-THF, Zinc, Methylcob(III)alamin; catalysed by MTR)
- Homocysteine modifies Methylmalonic acid; Methylmalonic acid modifies Homocysteine
- Homocysteine modifies Pyridoxal 5'-phosphate
- Homocysteine modifies Creatinine
- Homocysteine leads to Cystathionine (catalysed by CBS; requires Serine, Pyridoxal 5'-phosphate)
- Homocysteine stimulates F7
- Homocysteine stimulates CCL2
- Homocysteine -- Homocysteine (From intracellular part to the plasma)
- Methionine leads to S-Adenosylmethionine (catalysed by MAT1A)
- Methionine -- Methionine (From intracellular part to the plasma)
- S-Adenosylmethionine is converted to S-Adenosylhomocysteine
- S-Adenosylmethionine -- S-Adenosylmethionine (From intracellular part to the plasma)
- S-Adenosylhomocysteine -- S-Adenosylhomocysteine (From intracellular part to the plasma)
- Pyridoxal 5'-phosphate modifies CRP
- Pyridoxal 5'-phosphate modifies Fibrinogen:FGA:FGB:FGG complex
- Pyridoxal 5'-phosphate leads to PGE1
- Pyridoxal 5'-phosphate inhibits IL6
- Pyridoxal 5'-phosphate -- Pyridoxal 5'-phosphate (From intracellular part to the plasma)
- Fibrinogen:FGA:FGB:FGG complex leads to Fibrin (catalysed by F2)
- Fibrinogen:FGA:FGB:FGG complex -- Fibrinogen (From intracellular part to the plasma)
- Fibrin leads to D-dimer (catalysed by PLG)
- Fibrin -- Fibrin (From intracellular part to the plasma)
- D-dimer -- D-dimer (From intracellular part to the plasma)
- PGE1 -- PGE1 (From intracellular part to the plasma)
- IL6 stimulates CRP
- IL6 stimulates Fibrinogen:FGA:FGB:FGG complex
- IL6 -- IL6 (From intracellular part to the plasma)
- Creatinine modifies Cbl/TC
- Creatinine -- Creatinine (From intracellular part to the plasma)
- Cystathionine leads to Cysteine (catalysed by CTH)
- F7 stimulates F2
- F7 -- F7 (From intracellular part to the plasma)
- F2 -- F2 (From intracellular part to the plasma)
- CCL2 -- CCL2 (From intracellular part to the plasma)
- TNF stimulates PGE2
- TNF stimulates ICAM1
- TNF inhibits INSR
- TNF -- TNF (From intracellular part to the plasma)
- PGE2 -- PGE2 (From intracellular part to the plasma)
- INSR -- INS
- INS -- INS (From intracellular part to the plasma)
- LDL-C -- LDL-C (From intracellular part to the plasma)
- Zinc -- Zinc (From intracellular part to the plasma)
- CUBN -- Cbl/IF
- CUBN stimulates RANTES
- CUBN binds ALB
- CUBN binds APOA1 (this step binds HDL)
- CUBN stimulates CCL2
- RANTES -- RANTES (From intracellular part to the plasma)
- ALB leads to Fructosamine
- ALB -- ALB (From intracellular part to the plasma)
- Fructosamine -- Fructosamine (From intracellular part to the plasma)
- APOA1 is converted to APOA1 (stimulated by MPO)
- APOA1 leads to HDL/APOA1 (bound by HDL)
- APOA1 -- APOA1 (From intracellular part to the plasma)
- HDL/APOA1 is converted to HDL-C (stimulated by ABCA1; bound by Cholesterol)
- HDL-C -- HDL-C (From intracellular part to the plasma)
- LRP2 -- Cbl/TC
- LRP2 binds ALB
- D-Methylmalonyl-CoA leads to Methylmalonic acid (catalysed by MM-CoA-H)
- D-Methylmalonyl-CoA leads to L-Methylmalonyl-CoA (catalysed by MCEE)
- L-Methylmalonyl-CoA leads to Succinyl-CoA (catalysed by MMUT; requires Adenosylcobalamin)
- Serine -- Serine (From intracellular part to the plasma)
- [Prostaglandin metabolism] leads to PGE1 (dashed line; is composed of)
- [Prostaglandin metabolism] leads to PGE2 (dashed line; is composed of)
- [Prostaglandin metabolism] leads to PGF2a (dashed line; is composed of)
- [Prostaglandin metabolism] leads to Thromboxane A2 (dashed line; is composed of)
- PGF2a -- PGF2a (From intracellular part to the plasma)
- Thromboxane A2 is converted to Thromboxane B2
- Thromboxane B2 -- Thromboxane B2 (From intracellular part to the plasma)
- NADP+ -- NADP+ (From intracellular part to the plasma)
- NADPH -- NADPH (From intracellular part to the plasma)
- SOD3 -- SOD3 (From intracellular part to the plasma)
- N2O inhibits MMUT
- N2O inhibits MTR
- Ascorbic acid inhibits PGE2
- Ascorbic acid -- Ascorbic acid (From intracellular part to the plasma)
- SERPINE1 inhibits tPA
- SERPINE1 -- SERPINE1 (From intracellular part to the plasma)
- tPA stimulates PLG
- tPA -- tPA (From intracellular part to the plasma)
- PLG -- PLG (From intracellular part to the plasma)
- SERPINA3 inhibits LDLR
- SERPINA3 -- SERPINA3 (From intracellular part to the plasma)
- LDLR -- LDL
- LDL is converted to oxLDL (stimulated by MPO, Homocysteine; inhibited by HDL)
- LDL stimulates CCL2 (inhibited by HDL)
- LDL -- LDL (From intracellular part to the plasma)
- oxLDL -- oxLDL (From intracellular part to the plasma)
- a-Tocopherol inhibits PGE2
- a-Tocopherol -- a-Tocopherol (From intracellular part to the plasma)
- ICAM1 needs Group object (NFKB2:RELA:NFKB1 complex)
- IFNG needs Group object (NFKB2:RELA:NFKB1 complex) (this step is required for IL6; this step is required for TNF; this step is required for RANTES; this step is required for IL1B)
- IFNG -- IFNG (From intracellular part to the plasma)
- (NO, NO₃⁻, NO₂, HNO₂, N2O, ONOO-ONOOH) inhibits Methylcob(III)alamin
- (NO, NO₃⁻, NO₂, HNO₂, N2O, ONOO-ONOOH) inhibits 5-methyl-THF
- 5-methyl-THF modifies Homocysteine
- 5-methyl-THF leads to THF (catalysed by MTR)
- 5-methyl-THF modifies Fibrinogen:FGA:FGB:FGG complex
- 5-methyl-THF -- 5-methyl-THF (From intracellular part to the plasma)
- THF is converted to 5,10-Methylene-THF (catalysed by SHMT2)
- 5,10-Methylene-THF + NADPH leads to 5-methyl-THF + NADP+ (catalysed by MTHFR)
- VLDL -- VLDL (From intracellular part to the plasma)
- O₂ leads to H₂O₂ (catalysed by Group object (SOD3, SOD1, SOD2))
- H₂O₂ leads to HOCl (catalysed by MPO; requires Chlorine; bound by NO)
- [DNA Oxidation] leads to (H₂O₂, O₃, HOCl, O₂) (dashed line; is composed of)
- [DNA Oxidation] leads to 8-OHdG (dashed line; is composed of)
- 8-OHdG -- 8-OHdG (From intracellular part to the plasma)
- Glucose binds HBA1
- Glucose stimulates INS
- Glucose binds HBB
- Glucose binds ALB
- Glucose -- Glucose (From intracellular part to the plasma)
- HBA1 leads to HbA1c
- HbA1c -- HbA1c (From intracellular part to the plasma)
- HBB leads to HbA1c
- vitamin D modifies LDL-C
- vitamin D -- vitamin D (From intracellular part to the plasma)
- Chlorine -- Chlorine (From intracellular part to the plasma)
- [Protein tyrosine nitration] leads to Nitrogen Compunds (dashed line; is composed of)
- [Protein tyrosine nitration] leads to Nitrotyrosine (dashed line; is composed of)
- [Protein tyrosine nitration] leads to APOA1 (dashed line; is composed of)
- Nitrogen Compunds leads to Nitrotyrosine (dashed line; is composed of)
- Riboflavin modifies LDL-C
- Riboflavin -- Riboflavin (From intracellular part to the plasma)
- IL1B stimulates PGE2
- IL1B -- IL1B (From intracellular part to the plasma)
- [Lipoprotein metabolism] leads to APOE (dashed line; is composed of)
- [Lipoprotein metabolism] leads to APOB (dashed line; is composed of)
- [Lipoprotein metabolism] leads to LDL (dashed line; is composed of)
- [Lipoprotein metabolism] leads to oxLDL (dashed line; is composed of)
- [Lipoprotein metabolism] leads to APOA1 (dashed line; is composed of)
- [Lipoprotein metabolism] leads to SAA1 (LOC403585) (dashed line; is composed of)
- [Lipoprotein metabolism] leads to SAA3 (dashed line; is composed of)
- APOE binds LDLR
- APOE modifies TAG
- TAG -- TAG (From intracellular part to the plasma)
- APOB leads to VLDL/APOB (bound by VLDL)
- APOB is converted to LDL/APOB (bound by LDL)
- APOB -- APOB (From intracellular part to the plasma)
- VLDL/APOB is converted to VLDL-TAG (bound by TAG)
- VLDL-TAG -- VLDL-TAG (From intracellular part to the plasma)
- LDL/APOB is converted to LDL-C (bound by Cholesterol)
- SAA1 (LOC403585) leads to HDL/SAA
- HDL/SAA is converted to HDL-C (stimulated by ABCA1, SCARB1)
- SAA3 leads to HDL/SAA
- [Lipid peroxidation] stimulates CRP
- [Lipid peroxidation] leads to oxLDL (dashed line; is composed of)
- [Lipid peroxidation] leads to F2-Isoprostane (dashed line; is composed of)
- F2-Isoprostane leads to 8-Isoprostaglandin F2a (dashed line; is composed of)
- F2-Isoprostane -- F2-Isoprostane (From intracellular part to the plasma)
- 8-Isoprostaglandin F2a -- 8-Isoprostaglandin F2a (From intracellular part to the plasma)
- HDL binds HDL/SAA
- HDL -- HDL (From intracellular part to the plasma)
- Cholesterol -- Cholesterol (From intracellular part to the plasma)

Also drawn, without a connecting line: NO₃⁻; Ascorbic acid; NO₂; ONOO-ONOOH; HNO₂; Thromboxane B2; O₃

Gene products (49): CCL2, NFKB2, CBLIF, TCN2, RELA, TCN1, LRP2, CUBN, NFKB1, MMAB, MAT1A, MTR, MCEE, MTRR, MMUT, SHMT2, CBS, MPO, SERPINE1, tPA, PLG, F2, F7, SOD3, CTH, MTHFR, SOD1, SERPINA3, LDLR, APOB, SCARB1, ABCA1, LOC403585, APOA1, APOE, SOD2, TNF, IL1B, INSR, IL6, IFNG, ALB, INS, HBA1, ICAM1, CRP, FGA, FGB, FGG

Small molecules: PGE2 (HMDB0001220), Thromboxane B2 (HMDB0003252), PGF2a (HMDB0001139), 8-Isoprostaglandin F2a (HMDB0005083), F2-Isoprostane (Wikidata Q33659470), a-Tocopherol (HMDB0001893), PGE1 (HMDB0001442), Thromboxane A2 (HMDB0001452), NADH (HMDB0001487), NADP+ (HMDB0000217), Cysteine (HMDB0000574), H₂O₂ (HMDB0003125), 5,10-Methylene-THF (HMDB0001533), Creatinine (HMDB0000562), 5-methyl-THF (HMDB0001396), THF (HMDB0001846), NADPH (HMDB0000221), NAD (HMDB0000902), Homocysteine (HMDB0000742), Pyridoxal 5'-phosphate (HMDB0001491), Serine (HMDB0000187), LDL (CHEBI:39026), VLDL-TAG (CHEBI:47776), HDL-C (CHEBI:47775), VLDL (CHEBI:39027), HDL (CHEBI:39025), LDL/APOB (CHEBI:39026), VLDL/APOB (CHEBI:39027), oxLDL (CHEBI:60151), LDL-C (CHEBI:47774), Cholesterol (HMDB0000067), TAG (CHEBI:17855), HDL/SAA (CHEBI:39025), HDL/APOA1 (CHEBI:39025), Adenosylcobalamin (HMDB0002086), Methylcob(III)alamin (HMDB0002274), Vitamin B12/Cobalamin (HMDB0002174), Cob(II)alamin (HMDB0006316), Vitamin B12 / cobalamin (HMDB0002174), Cob(I)alamin (HMDB0003429), FAD (HMDB0001248), 8-OHdG (HMDB0003333), Chlorine (HMDB0000492), vitamin D (CHEBI:27300), Cystathionine (HMDB0000099), Zinc (HMDB0015532), NO (HMDB0003378), NO₃⁻ (HMDB0002878), NO₂ (CHEBI:33101), O₃ (CHEBI:25812), HOCl (HMDB0001050), HNO₂ (CHEBI:25567), N2O (CHEBI:17045), Fibrin (Wikidata Q27205), Riboflavin (HMDB0000244), O₂ (HMDB0002168), S-Adenosylhomocysteine (HMDB0000939), Methionine (HMDB0000696), S-Adenosylmethionine (HMDB0001185), Succinyl-CoA (HMDB0001022), Methylmalonic acid (HMDB0000202), Cbl/TC (HMDB0002174), L-Methylmalonyl-CoA (HMDB0001269), Cbl/IF (HMDB0002174), Cbl/HC (HMDB0002174), D-Methylmalonyl-CoA (HMDB0001269), Nitrotyrosine (HMDB0001904), ONOO-ONOOH (HMDB0002179), Fructosamine (HMDB0002030), Glucose (HMDB0000122), Ascorbic acid (CHEBI:29073)

Linked pathways: Protein tyrosine nitration; Prostaglandin metabolism; Lipoprotein metabolism; Lipid peroxidation; DNA Oxidation
Diagram labels: Intracellular; Plasma; Legend; Micronutrients; Selenoproteins; Enzymes; Other proteins; Cofactors; Metabolites; Transcription factor; Process or metabolism involved in Se Pathway; Overarching process; Selenium status; Catalysis; Reaction; Conversion; Cofactor conversion; Necessary stimulation; Stimulation; Inhibition; Binding; Cleavage; Negative Effect; Is composed of; From intracellular to plasma; Biomarker for; Protein*; Protein with polymorphism
Notes on components:
- PGE2: Prostaglandin E2
- CCL2: Monocyte Chemotactic Protein 1
- PGF2a: Prostaglandin F2a
- NFKB2: nuclear factor of kappa light polypeptide gene enhancer in B-cells 2
- CBLIF: gastric intrinsic factor (vitamin B synthesis)
- CBLIF: Also known as GIF
- TCN2: transcobalamin II; macrocytic anemia
- PGE1: Prostaglandin E1
- RELA: nuclear factor of kappa light polypeptide gene enhancer in B-cells 3, p65
- HC (TCN1): transcobalamin I (vitamin B12 binding protein, R binder family)
- LRP2: Low density lipoprotein receptor-related protein 2
- CUBN: cubilin (intrinsic factor-cobalamin receptor)
- NFKB1: nuclear factor NF-kappa-B p50 subunit
- MM-CoA-H: (S)-methylmalonyl-CoA hydrolase
- CBR: cob(II)alamin reductase
- MMAB: methylmalonic aciduria (cobalamin deficiency) cblB type
- MMAB: Also known as ATR
- MAT1A: Methionine adenosyltransferase
- MTR: 5-methyltetrahydrofolate-homocysteine methyltransferase
- MTR: Also known as MS
- MCEE: methylmalonyl CoA epimerase
- MTRR: 5-methyltetrahydrofolate-homocysteine methyltransferase reductase
- MMUT: methylmalonyl Coenzyme A mutase
- MMUT: Also known as MCM
- SHMT2: Serine hydroxymethyltransferase
- CBS: cystathionine-beta-synthase
- NADH: Reduced nicotinamide adenine diphosphate
- NADP+: Nicotinamide adenine dinucleotide phosphate-Oxidized
- MPO: Myeloperoxidase
- SERPINE1: Serpin peptidase inhibitor, clade E (nexin, plasminogen activator inhibitor type 1), member 1
- tPA: plasminogen activator, tissue
- F2: coagulation factor II (thrombin)
- F7: coagulation factor VII (serum prothrombin conversion accelerator)
- H₂O₂: Hydrogen peroxide
- 5,10-Methylene-THF: 5,10-Methylenetetrahydrofolate
- Creatinine: Creatine anhydride
- Creatinine: A breakdown product of creatine phosphate in muscle
- 5-methyl-THF: 5-methyltetrahydrofolate
- 5-methyl-THF: Predominant food folate
- SOD3: superoxide dismutase 3, extracellular
- CTH: cystathionase
- THF: Tetrahydrofolic acid
- NADPH: Nicotinamide adenine dinucleotide phosphate-Reduced
- NAD: Nicotinamide adenine dinucleotide
- MTHFR: 5,10-methylenetetrahydrofolate reductase
- MTHFR: Homozygous of (MTHFR) 677C-T variant may have enzyme activities up to 50% lower than those without the polymorphism increasing the risk of hyperhomocysteinemia
- SOD1: superoxide dismutase 1, soluble
- LDL: low-density lipoprotein
- SERPINA3: alpha-1-antichymotrypsin
- SERPINA3: serpin peptidase inhibitor, clade A (alpha-1 antiproteinase, antitrypsin), member 3
- VLDL-TAG: very-low-density lipoprotein-triglyceride
- VLDL-TAG: Triglyceride transport
- LDLR: low density lipoprotein receptor
- HDL-C: high-density lipoprotein cholesterol
- HDL-C: Cholesterol transport
- VLDL: very-low-density lipoprotein
- HDL: high-density lipoprotein
- APOB: apolipoprotein B
- SCARB1: scavenger receptor class B, member 1
- LDL/APOB: low-density lipoprotein
- LDL/APOB: LDL particle contains 1 molecule of apo B
- VLDL/APOB: very-low-density lipoprotein
- VLDL/APOB: The VLDL is produced in the liver, contains one molecule of apoB100
- oxLDL: oxidized low-density lipoprotein
- LDL-C: low-density lipoprotein cholesterol
- ABCA1: ATP-binding cassette, sub-family A (ABC1), member 1
- SAA1 (LOC403585): serum amyloid A4, constitutive
- SAA3: serum amyloid A3 pseudogene
- TAG: Triacylglycerol
- APOA1: apolipoprotein A-I
- SAA1 (LOC403585): serum amyloid A1
- HDL/SAA: high-density lipoprotein
- HDL/SAA: SAA circulates in plasma as a constituent of high density lipoproteins (HDL).
- APOE: apolipoprotein A-I
- APOA1: Nitrotyrosinated apolipoprotein A-I
- SAA1 (LOC403585): serum amyloid A2
- HDL/APOA1: high-density lipoprotein
- HDL/APOA1: ApoA-I is present on the majority of HDL particles and constitutes aprox 70% of the apolipoprotein content of HDL particles
- Cob(II)alamin: oxidized cobalamin
- Cob(I)alamin: Reduced cobalamin
- FAD: Flavin adenine dinucleotide
- 8-OHdG: 8-Hydroxy-deoxyguanosine
- SOD2: superoxide dismutase 2, mitochondrial
- NO₂: Nitrogen dioxide
- N2O: Dinitrogen oxide
- N2O: Nitrous oxide
- TNF: tumor necrosis factor (TNF superfamily, member 2)
- HbA1c: Glycated hemoglobin
- IL1B: interleukin 1, beta
- INSR: Insulin receptor
- IL6: interleukin 6 (interferon, beta 2)
- IFNG: interferon, gamma
- RANTES: chemokine (C-C motif) ligand 5
- HBA1: hemoglobin, alpha 1
- ICAM1: soluble intercellular adhesion molecule 1
- HBB: hemoglobin, beta
- CRP: C-reactive protein, pentraxin-related
- Riboflavin: Also known as vitamin B2
- Methylmalonic acid: Methylmalonate
- Cbl/TC: Cobalamin Transcobalamin complex
- Cbl/IF: Cobalamin Intrinsic factor complex
- Cbl/HC: Cobalamin haptocorrin complex
- Cbl/TC: Holotranscobalamin
- ONOO-ONOOH: Peroxynitrite
Literature for components:
- PGE2: PMID 18420277, 12432931, 9159205
- Thromboxane B2: PMID 3790723
- CCL2: PMID 19625220, 19940234, 15631778
- PGF2a: PMID 18420277, 12432932
- 8-Isoprostaglandin F2a: PMID 18522490
- [Protein tyrosine nitration]: PMID 19415921
- CBLIF: PMID 16846473, 9587028, 17163662, 14695536
- TCN2: PMID 16846473, 9587028, 17163662, 15782407, 19373259, 12816923, 16239338, 18226574
- F2-Isoprostane: PMID 18522490
- a-Tocopherol: PMID 2992548, 11121721, 9730949, 11325678, 17311055, 1492101
- CCL2: PMID 19625220, 19940234
- [Lipoprotein metabolism]: PMID 18987785, 1597321
- [Lipid peroxidation]: PMID 10064852, 17960332
- PGE1: PMID 9627909, 12831960
- TCN2: PMID 16846473, 9587028, 17163662, 15782407, 19373259, 12816923, 16239338
- [DNA Oxidation]: PMID 2602371
- HC (TCN1): PMID 17163662, 16846473, 9587028
- LRP2: PMID 16846473, 11832420, 11012887
- CUBN: PMID 16846473, 9587028, 17163662, 10468579, 11012887, 15631778
- Thromboxane A2: PMID 3790723, 18420277, 12432933
- MM-CoA-H: PMID 6885824
- CBR: PMID 11472746, 4390543
- MMAB: PMID 17163662
- MAT1A: PMID 10720158
- MTR: PMID 19450180, 10833329, 17163662, 10377254, 6107306
- MTRR: PMID 11472746, 18226574
- MMUT: PMID 16846473, 18563633
- SHMT2: PMID 10716626, 11001804
- CBS: PMID 17534535
- MPO: PMID 15689384, 16430221, 11090610
- SERPINE1: PMID 11460480
- tPA: PMID 11460480
- PLG: PMID 11460480
- F2: PMID 15837518, 19674315
- F7: PMID 19674315, 10653827
- 5,10-Methylene-THF: PMID 12569109, 11001804
- Creatinine: PMID 12663279, 16239338
- 5-methyl-THF: PMID 12569109, 10833329, 16472406, 12860264, 3954771, 17045981
- THF: PMID 12569109
- MTHFR: PMID 19450180, 12569109
- Homocysteine: PMID 10653827, 10833329, 19854035, 11447214, 14999406, 12831960, 19625220, 12860264, 12571671, 16472406, 12663279
- Pyridoxal 5'-phosphate: PMID 12831960, 12860264, 16472406
- Serine: PMID 11001804, 10716626
- LDL: PMID 18987785, 17311055, 19940234
- SERPINA3: PMID 10048303, 1848582
- VLDL-TAG: PMID 17511631
- LDLR: PMID 10048303, 3283935
- HDL-C: PMID 15976321
- VLDL: PMID 17511631, 18927507
- HDL: PMID 15976321, 19940234, 10468579
- APOB: PMID 17511631
- SCARB1: PMID 16120612
- LDL/APOB: PMID 12419480, 17964036
- VLDL/APOB: PMID 17511631
- oxLDL: PMID 18987785, 17311055, 19940234
- LDL-C: PMID 12419480, 17964036, 6668142
- Cholesterol: PMID 15976321
- ABCA1: PMID 15976321, 16120612
- SAA1 (LOC403585): PMID 15976321, 4086942
- SAA3: PMID 15976321, 4086942
- TAG: PMID 17511631, 11279066
- APOA1: PMID 15976321
- HDL: PMID 15976321
- HDL/SAA: PMID 15976321, 4086942, 16120612
- APOE: PMID 3283935, 11279066
- APOA1: PMID 15314690
- APOA1: PMID 15976321, 10468579
- HDL/APOA1: PMID 15976321
- Adenosylcobalamin: PMID 17163662, 18563633
- Methylcob(III)alamin: PMID 17163662, 11472746, 3954771, 17045981
- Vitamin B12/Cobalamin: PMID 17163662, 16846473, 9587028, 12860264, 6668142, 12571671, 16472406, 16239338, 19707742, 20110595, 16690356
- Cob(II)alamin: PMID 17163662, 11472746
- Vitamin B12 / cobalamin: PMID 17163662, 16846473, 9587028, 12860264, 6668142, 12571671, 16472406, 16239338
- Cob(I)alamin: PMID 11533328, 17163662, 11472746
- 8-OHdG: PMID 2602371
- vitamin D: PMID 6668142
- NO: PMID 11090610, 16430221, 14999406, 10377254
- N2O: PMID 10377254, 6107306
- D-dimer: PMID 11460480, 19413181
- TNF: PMID 19854035, 16202558, 9368067
- HbA1c: PMID 11307174
- Fibrinogen: PMID 11251339, 11956665, 12860264
- IL1B: PMID 8413223, 19854035
- INSR: PMID 9368067, 17049925
- IL6: PMID 19854035, 11251339
- IFNG: PMID 16835236
- ALB: PMID 19024248, 11012887
- INS: PMID 9368067, 17713401, 19707742
- Fibrin: PMID 15837518, 11460480
- RANTES: PMID 15631778, 15117956
- IL6: PMID 19854035, 11251339, 20110595, 19803417
- HBA1: PMID 11307174
- ICAM1: PMID 16202558
- IL1B: PMID 8413223, 19854035, 9159205
- TNF: PMID 19854035, 16202558, 9368067, 16690356, 9159205
- HBB: PMID 11307174
- CRP: PMID 19803417, 17311055, 16202558, 15668660, 12860264, 17960332
- Riboflavin: PMID 19403631, 6668142
- S-Adenosylhomocysteine: PMID 12569109, 18203897
- Methionine: PMID 15680219, 12569109, 10833329
- S-Adenosylmethionine: PMID 12569109, 11017945, 10720158, 11472746
- Succinyl-CoA: PMID 16846473, 18563633
- Methylmalonic acid: PMID 18563633, 12571671
- Cbl/TC: PMID 16846473, 9587028, 17163662
- Methylmalonic acid: PMID 18563633
- L-Methylmalonyl-CoA: PMID 16846473, 18563633
- Cbl/IF: PMID 16846473, 9587028, 17163662
- Cbl/HC: PMID 16846473, 9587028, 17163662
- D-Methylmalonyl-CoA: PMID 16846473, 18563633
- Cbl/TC: PMID 16846473, 9587028, 17163662, 16239338
- Nitrotyrosine: PMID 19415921
- Fructosamine: PMID 19024248
- Glucose: PMID 17713401, 11307174
- Ascorbic acid: PMID 18938145, 2992548, 1492101
References:
- Bowser PA et al. (1978) Sphingomyelinase in pig and human epidermis. J Invest Dermatol. PMID 25935
- Zheng L et al. (2004) Apolipoprotein A-I is a selective target for myeloperoxidase-catalyzed oxidation and functional impairment in subjects with cardiovascular disease. J Clin Invest. PMID 15314690
- McCay PB (1985) Vitamin E: interactions with free radicals and ascorbate. Annu Rev Nutr. PMID 2992548
- Kraveka JM et al. (2007) Involvement of dihydroceramide desaturase in cell cycle progression in human neuroblastoma cells. J Biol Chem. PMID 17283068
- Miyazaki M et al. (2008) Impaired cytokine response in myeloid dendritic cells in chronic hepatitis C virus infection regardless of enhanced expression of Toll-like receptors and retinoic acid inducible gene-I. J Med Virol. PMID 18428149
- Krishnaveni GV et al. (2009) Low plasma vitamin B12 in pregnancy is associated with gestational 'diabesity' and later diabetes. Diabetologia. PMID 19707742
- Itabe H (2009) Oxidative modification of LDL: its pathological role in atherosclerosis. Clin Rev Allergy Immunol. PMID 18987785
- Papp LV et al. (2007) From selenium to selenoproteins: synthesis, identity, and their role in human health. Antioxid Redox Signal. PMID 17508906
- Schaap D et al. (1990) Purification, cDNA-cloning and expression of human diacylglycerol kinase. FEBS Lett. PMID 2175712
- Kilpatrick L et al. (1991) Inhibition of human neutrophil superoxide generation by alpha 1-antichymotrypsin. J Immunol. PMID 1848582
- He YN et al. (2004) [The role of Cubilin in albumin-induced MCP-1, RANTES expression by renal tubular epithelial cells] Zhonghua Yi Xue Za Zhi. PMID 15631778
- Son YH et al. (2008) Roles of MAPK and NF-kappaB in interleukin-6 induction by lipopolysaccharide in vascular smooth muscle cells. J Cardiovasc Pharmacol. PMID 18209571
- Cali JJ et al. (1991) Characterization of human sterol 27-hydroxylase. A mitochondrial cytochrome P-450 that catalyzes multiple oxidation reaction in bile acid biosynthesis. J Biol Chem. PMID 1708392
- Karthikeyan S et al. (2003) Ligand binding-induced conformational changes in riboflavin kinase: structural basis for the ordered mechanism. Biochemistry. PMID 14580199
- Abu-Soud HM et al. (2000) Nitric oxide is a physiological substrate for mammalian peroxidases. J Biol Chem. PMID 11090610
- Zhai XY et al. (2000) Cubilin- and megalin-mediated uptake of albumin in cultured proximal tubule cells of opossum kidney. Kidney Int. PMID 11012887
- Janciauskiene S et al. (1998) Inflammation, antichymotrypsin, and lipid metabolism: autogenic etiology of Alzheimer's disease. Bioessays. PMID 10048303
- Fowler B et al. (2008) Causes of and diagnostic approach to methylmalonic acidurias. J Inherit Metab Dis. PMID 18563633
- Molnár I et al. (2002) Inhibition of type 2,5'-deiodinase by tumor necrosis factor alpha, interleukin-6 and interferon gamma in human thyroid tissue. Immunol Lett. PMID 11716958
- Serhan CN (1997) Lipoxins and novel aspirin-triggered 15-epi-lipoxins (ATL): a jungle of cell-cell interactions or a therapeutic opportunity? Prostaglandins. PMID 9112289
- Deo AK et al. (2008) Identification of human hepatic cytochrome p450 enzymes involved in the biotransformation of cholic and chenodeoxycholic acid. Drug Metab Dispos. PMID 18583509
- Bosschaerts T et al. (2008) Alternatively activated myeloid cells limit pathogenicity associated with African trypanosomiasis through the IL-10 inducible gene selenoprotein P. J Immunol. PMID 18424738
- Nitahara Y et al. (1999) Purification and characterization of rat sterol 14-demethylase P450 (CYP51) expressed in Escherichia coli. J Biochem. PMID 10544287
- Kimura T et al. (2005) Simultaneous determination of unbound thyroid hormones in human plasma using high performance frontal analysis with electrochemical detection. J Pharm Biomed Anal. PMID 15925209
- Esmon CT (2000) Does inflammation contribute to thrombotic events? Haemostasis. PMID 11251339
- Eklund CM (2009) Proinflammatory cytokines in CRP baseline regulation. Adv Clin Chem. PMID 19803417
- Pedretti A et al. (2008) Homology modelling of human DHCR24 (seladin-1) and analysis of its binding properties through molecular docking and dynamics simulations. Steroids. PMID 18394665
- Izzo AA et al. (2009) Basal and Fasting/Refeeding-regulated Tissue Levels of Endogenous PPAR-alpha Ligands in Zucker Rats. Obesity (Silver Spring). PMID 19521349
- Maccarrone M et al. (2001) Vitamin E suppresses 5-lipoxygenase-mediated oxidative stress in peripheral blood mononuclear cells of hemodialysis patients regardless of administration route. Am J Kidney Dis. PMID 11325678
- Ho TC et al. (2008) 15-deoxy-Delta(12,14)-prostaglandin J2 induces vascular endothelial cell apoptosis through the sequential activation of MAPKS and p53. J Biol Chem. PMID 18718914
- Bierbach H (1980) Studies on long chain fatty acid:CoA ligase from human small intestine. Gut. PMID 7429333
- Goriely S et al. (2006) Interferon regulatory factor 3 is involved in Toll-like receptor 4 (TLR4)- and TLR3-induced IL-12p35 gene activation. Blood. PMID 16219795
- Wu D et al. (1998) Age-associated increase in PGE2 synthesis and COX activity in murine macrophages is reversed by vitamin E. Am J Physiol. PMID 9730949
- Aksoy E et al. (2005) Inhibition of phosphoinositide 3-kinase enhances TRIF-dependent NF-kappa B activation and IFN-beta synthesis downstream of Toll-like receptor 3 and 4. Eur J Immunol. PMID 15940673
- Bakovic M et al. (2007) Metabolic and molecular aspects of ethanolamine phospholipid biosynthesis: the role of CTP:phosphoethanolamine cytidylyltransferase (Pcyt2). Biochem Cell Biol. PMID 17612623
- Giera M et al. (2008) Lathosterol side chain amides: a new class of human lathosterol oxidase inhibitors. Steroids. PMID 18164739
- Huerta C et al. (2009) Structure and mechanism of a eukaryotic FMN adenylyltransferase. J Mol Biol. PMID 19375431
- Schöneich C (2005) Methionine oxidation by reactive oxygen species: reaction mechanisms and relevance to Alzheimer's disease. Biochim Biophys Acta. PMID 15680219
- Paradisi G et al. (2004) Endothelial function in post-menopausal women: effect of folic acid supplementation. Hum Reprod. PMID 15016776
- Shen W et al. (2008) Inhibition of TLR activation and up-regulation of IL-1R-associated kinase-M expression by exogenous gangliosides. J Immunol. PMID 18354163
- Araya Z et al. (1999) 6alpha-hydroxylation of taurochenodeoxycholic acid and lithocholic acid by CYP3A4 in human liver microsomes. Biochim Biophys Acta. PMID 10216279
- Zetterberg H et al. (2003) The transcobalamin (TC) codon 259 genetic polymorphism influences holo-TC concentration in cerebrospinal fluid from patients with Alzheimer disease. Clin Chem. PMID 12816923
- Moore SA et al. (1995) Docosahexaenoic acid synthesis in human skin fibroblasts involves peroxisomal retroconversion of tetracosahexaenoic acid. J Lipid Res. PMID 8656081
- Chanarin I (1980) Cobalamins and nitrous oxide: a review. J Clin Pathol. PMID 6107306
- Lu B et al. (2006) Cloning and characterization of a cDNA encoding human cardiolipin synthase (hCLS1). J Lipid Res. PMID 16547353
- Kosco MH et al. (1992) Signals involved in germinal center reactions. Immunol Rev. PMID 1597321
- Penning TM et al. (2004) Structure-function of human 3 alpha-hydroxysteroid dehydrogenases: genes and proteins. Mol Cell Endocrinol. PMID 15026176
- Selhub J. (1999) Homocysteine metabolism. Annu Rev Nutr. PMID 10448523
- Ferguson AD et al. (2006) NMR structures of the selenoproteins Sep15 and SelM reveal redox activity of a new thioredoxin-like family. J Biol Chem. PMID 16319061
- Bertran N et al. (2005) Diet and lifestyle are associated with serum C-reactive protein concentrations in a population-based study. J Lab Clin Med. PMID 15668660
- Lööf L et al. (1978) Enzymatic sulphation of bile salts in human liver. Biochim Biophys Acta. PMID 698243
- Guimarães MJ et al. (1996) Identification of a novel selD homolog from eukaryotes, bacteria, and archaea: is there an autoregulatory mechanism in selenocysteine metabolism? Proc Natl Acad Sci U S A. PMID 8986768
- Bills TK et al. (1977) Selective release of archidonic acid from the phospholipids of human platelets in response to thrombin. J Clin Invest. PMID 874074
- Huijghebaert SM et al. (1986) Influence of the amino acid moiety on deconjugation of bile acid amidates by cholylglycine hydrolase or human fecal cultures. J Lipid Res. PMID 2876046
- Sakurai T et al. (1996) Phospholipase A(2) activity in non-glycated and glycated low density lipoproteins. Biochim Biophys Acta. PMID 8652655
- Kypreos KE et al. (2001) Domains of apolipoprotein E contributing to triglyceride and cholesterol homeostasis in vivo. Carboxyl-terminal region 203-299 promotes hepatic very low density lipoprotein-triglyceride secretion. J Biol Chem. PMID 11279066
- Politis A et al. (2010) Vitamin B12 levels in Alzheimer's disease: association with clinical features and cytokine production. J Alzheimers Dis. PMID 20110595
- Waterham HR et al. (2001) Mutations in the 3beta-hydroxysterol Delta24-reductase gene cause desmosterolosis, an autosomal recessive disorder of cholesterol biosynthesis. Am J Hum Genet. PMID 11519011
- Pesch J et al. (1996) Repression of interleukin-2 and interleukin-4 promoters by tumor suppressor protein p53. J Interferon Cytokine Res. PMID 8877730
- Hesse-Bähr K et al. (2000) The influence of the cytokines Il-1beta and INFgamma on the expression of selenoproteins in the human hepatocarcinoma cell line HepG2. Biofactors. PMID 10705969
- Olivier LM et al. (1999) Characterization of phosphomevalonate kinase: chromosomal localization, regulation, and subcellular targeting. J Lipid Res. PMID 10191291
- Kimura M et al. (1983) Purification and characterization of amino-acid N-choloyltransferase from human liver. Hoppe Seylers Z Physiol Chem. PMID 6884990
- Hoey L et al. (2009) Studies of biomarker responses to intervention with riboflavin: a systematic review. Am J Clin Nutr. PMID 19403631
- Rampersaud GC et al. (2003) Folate: a key to optimizing health and reducing disease risk in the elderly. J Am Coll Nutr. PMID 12569109
- Eberhardt C et al. (1997) Human lysophosphatidic acid acyltransferase. cDNA cloning, expression, and localization to chromosome 9q34.3. J Biol Chem. PMID 9242711
- Paz K et al. (1997) A molecular basis for insulin resistance. Elevated serine/threonine phosphorylation of IRS-1 and IRS-2 inhibits their binding to the juxtamembrane region of the insulin receptor and impairs their ability to undergo insulin-induced tyrosine phosphorylation. J Biol Chem. PMID 9368067
- Banning A et al. (2008) GPx2 counteracts PGE2 production by dampening COX-2 and mPGES-1 expression in human colon cancer cells. Antioxid Redox Signal. PMID 18479189
- Ye Y et al. (2004) A membrane protein complex mediates retro-translocation from the ER lumen into the cytosol. Nature. PMID 15215856
- Becker BF (1993) Towards the physiological function of uric acid. Free Radic Biol Med. PMID 8325534
- Refsum H et al. (2006) Holotranscobalamin and total transcobalamin in human plasma: determination, determinants, and reference values in healthy adults. Clin Chem. PMID 16239338
- Hammarström S (1983) Leukotrienes. Annu Rev Biochem. PMID 6311078
- Scalabrino G et al. (2006) New insights into the pathophysiology of cobalamin deficiency. Trends Mol Med. PMID 16690356
- Ben Jilani KE et al. (2007) Overexpression of selenoprotein H reduces Ht22 neuronal cell death after UVB irradiation by preventing superoxide formation. Int J Biol Sci. PMID 17389926
- Erickson SK et al. (1981) Cholesterol 7 alpha-hydroxylase from human liver: partial purification and reconstruction into defined phospholipid-cholesterol vesicles. J Lipid Res. PMID 7288293
- Fernandes-Costa F et al. (1982) Vitamin B12 binders (transcobalamins) in serum. Crit Rev Clin Lab Sci.. PMID 6295699
- Abate A et al. (2000) Synergistic inhibition of cyclooxygenase-2 expression by vitamin E and aspirin. Free Radic Biol Med. PMID 11121721
- Birn H et al. (2002) Megalin is essential for renal proximal tubule reabsorption and accumulation of transcobalamin-B(12). Am J Physiol Renal Physiol. PMID 11832420